A KEGG organism pathway
Organism: Planococcus glaciei (Prokaryotes > Bacteria > Bacilli > Planococcus)
Genes are placed on KEGG's reference pathway by orthology. The organism may not use every step.

Reactions
* 3-Phospho-D-glycerate <=> 3-Phosphonooxypyruvate. 3-Phospho-D-glycerate + NAD+ <=> 3-Phosphonooxypyruvate + NADH + H+ (R01513, EC 1.1.1.95). Catalysed by D-3-phosphoglycerate dehydrogenase / 2-oxoglutarate reductase: FK545_04385.
* Betaine aldehyde => Betaine. Betaine aldehyde + NAD+ + H2O <=> Betaine + NADH + 2 H+ (R02565, EC 1.2.1.8). Catalysed by betaine-aldehyde dehydrogenase: FK545_11795.
* Betaine aldehyde => Betaine. Betaine aldehyde + NADP+ + H2O <=> Betaine + NADPH + 2 H+ (R02566, EC 1.2.1.8). Catalysed by betaine-aldehyde dehydrogenase: FK545_11795.
* [Protein]-S8-aminomethyldihydrolipoyllysine + Tetrahydrofolate <=> Dihydrolipoylprotein + 5,10-Methylenetetrahydrofolate + Ammonia (R04125, EC 2.1.2.10). Catalysed by glycine cleavage system T protein (aminomethyltransferase): gcvT (FK545_16095).
* L-Threonine <=> Glycine. L-Threonine <=> Glycine + Acetaldehyde (R00751, EC 4.1.2.48). Catalysed by threonine aldolase: FK545_08935.
* Glycine <=> L-2-Amino-3-oxobutanoic acid. Acetyl-CoA + Glycine <=> CoA + L-2-Amino-3-oxobutanoic acid (R00371, EC 2.3.1.29). Catalysed by glycine C-acetyltransferase: FK545_03580.
* Glycine <=> L-Allothreonine. L-Allothreonine <=> Glycine + Acetaldehyde (R06171, EC 4.1.2.48). Catalysed by threonine aldolase: FK545_08935.
* L-Serine <=> D-Serine (R00589, EC 5.1.1.10). Catalysed by amino-acid racemase: FK545_04235.
* L-Serine => Phosphatidylserine. CDP-diacylglycerol + L-Serine <=> CMP + Phosphatidylserine (R01800, EC 2.7.8.8). Catalysed by CDP-diacylglycerol---serine O-phosphatidyltransferase: pssA (FK545_15700).
* L-Serine => L-Tryptophan. L-Serine + Indoleglycerol phosphate <=> L-Tryptophan + D-Glyceraldehyde 3-phosphate + H2O (R02722, EC 4.2.1.20). Catalysed by tryptophan synthase beta chain: trpB (FK545_09925).
* 2-Phospho-D-glycerate <=> 3-Phospho-D-glycerate (R01518, EC 5.4.2.11). Catalysed by 2,3-bisphosphoglycerate-dependent phosphoglycerate mutase: FK545_14705.

Other genes on the map
* gcvH (FK545_13870): glycine cleavage system protein GcvH [K02437]

Name of this pathway: Glycine, serine and threonine metabolism - Planococcus glaciei
KEGG pathway pgq00260
Class: Metabolism > Amino acid metabolism
